Vitamin B2 metabolism in Subdoligranulum sp 4 3 54A2FAA
Subsystem of AGORA2 Subdoligranulum sp 4 3 54A2FAA, a genome-scale metabolic model of Subdoligranulum sp 4 3 54A2FAA, version 2.01. It holds 3 reactions and 2 genes.

1. GTP diphosphokinase, EC 2.7.6.5
   ATP + GTP => AMP + Guanosine 3-diphosphate 5-triphosphate + H+  (cytosol)
   Genes: HMPREF1032_RS08445
   MetaNetX MNXR69192

2. Riboflavin Kinase, EC 2.7.1.26
   ATP + Riboflavin => ADP + FMN + H+  (cytosol)
   Genes: HMPREF1032_RS09695 and HMPREF1032_RS09695
   KEGG R00549; MetaNetX MNXR103429

3. FMN Adenylyltransferase, EC 2.7.7.2
   ATP + FMN + H+ => FAD + Diphosphate  (cytosol)
   Genes: HMPREF1032_RS09695 and HMPREF1032_RS09695
   Rhea 17240; KEGG R00161; MetaNetX MNXR95501